RRP12: predicted functional interactions
Reactome functional interaction network. Organism: Homo sapiens.

- RRP12 has a predicted functional interaction (classifier score) with AATF (0.88), KRR1 (0.88), NOP56 (0.89), NOP58 (0.91), PNO1 (0.91), RIOK1 (0.91), RSL1D1 (0.93), TSR1 (0.90), UTP14A (0.90).